Glycerol Metabolism II (SMP0528024)

Organism: Parasutterella excrementihominis YIT 11859
Category: Metabolite Pathway / Metabolic
Propagated by homology from SMP0000932

Reactions among these elements
1. NAD + Coenzyme A + Pyruvic acid => Acetyl-CoA + Carbon dioxide + NADH
2. Dihydroxyacetone phosphate <=> D-Glyceraldehyde 3-phosphate; enzyme: Triosephosphate isomerase, triosephosphate isomerase
3. D-Glyceraldehyde 3-phosphate + NAD => Glyceric acid 1,3-biphosphate + Phosphate + NADH; enzyme: Glyceraldehyde-3-phosphate dehydrogenase
4. Glyceric acid 1,3-biphosphate + Adenosine diphosphate => Adenosine triphosphate + 3-Phosphoglyceric acid; enzyme: phosphoglycerate kinase
5. Dihydroxyacetone phosphate + NADH + Hydrogen Ion <=> Glycerol 3-phosphate + NAD; enzyme: Glycerol-3-phosphate dehydrogenase
6. β-D-Glucose 6-phosphate <=> Fructose 6-phosphate; enzyme: Glucose-6-phosphate isomerase

Proteins
Phosphatidylglycerophosphatase A; Phosphoglycerate kinase; 5'-nucleotidase; Glycerol-3-phosphate dehydrogenase; tRNA 5-methylaminomethyl-2-thiouridine biosynthesis bifunctional protein mnmC; Triosephosphate isomerase; Aldolase; Glyceraldehyde-3-phosphate dehydrogenase; Glucose-6-phosphate isomerase; Fructose-1,6-bisphosphatase class 1; Phosphoserine phosphatase; 2,3-bisphosphoglycerate-dependent phosphoglycerate mutase; Phosphoenolpyruvate-protein phosphotransferase; Ammonium transporter; Arylsulfatase; Pgi

Genes in the diagram
HMPREF9439_02098, HMPREF9439_01994, HMPREF9439_01865, HMPREF9439_00359

Compounds and other labels in the diagram
2-Phospho-D-glyceric acid; 3-Phosphoglyceric acid; Acetyl-CoA; Adenosine diphosphate; Adenosine monophosphate; Adenosine triphosphate; Benzyl alcohol; Calcium; Carbohydrate; Carbon dioxide; Coenzyme A; D-Glyceraldehyde 3-phosphate; Dihydroxyacetone phosphate; Electron; FAD; Fructose 1,6-bisphosphate; Fructose 6-phosphate; Glyceric acid 1,3-biphosphate; Glycerol; Glycerol 3-phosphate; Hydrogen Ion; Magnesium; Menaquinol 8; menaquinone-8; NAD; NADH; Phosphate; Phosphoenolpyruvic acid; Protein; Pyruvic acid; sn-glycero-3-phosphocholine; Ubiquinol-1; Ubiquinone-1; Water; β-D-Glucose 6-phosphate

Description
Glycerol metabolism starts with glycerol is introduced into the cytoplasm through a glycerol channel GlpF Glycerol is then phosphorylated through an ATP mediated glycerol kinase resulting in a Glycerol 3-phosphate. This compound can also be obtained through sn-glycero-3-phosphocholine reacting with water through a glycerophosphoryl diester phosphodiesterase producing a benzyl alcohol, a hydrogen ion and a glycerol 3-phosphate or the campound can be introduced into the cytoplasm through a glycerol-3-phosphate:phosphate antiporter. Glycerol 3-phosphate is then metabolized into a dihydroxyacetone phosphate in both aerobic or anaerobic conditions. In anaerobic conditions the metabolism is done through the reaction of glycerol 3-phosphate with a menaquinone mediated by a glycerol-3-phosphate dehydrogenase protein complex. In aerobic conditions, the metabolism is done through the reaction of glycerol 3-phosphate with ubiquinone mediated by a glycerol-3-phosphate dehydrogenase [NAD(P]+]. Dihydroxyacetone phosphate is then introduced into the fructose metabolism by turning a dihydroxyacetone into an isomer through a triosephosphate isomerase resulting in a D-glyceraldehyde 3-phosphate which in turn reacts with a phosphate through a NAD dependent Glyceraldehyde 3-phosphate dehydrogenase resulting in a glyceric acid 1,3-biphosphate. This compound is desphosphorylated by a phosphoglycerate kinase resulting in a 3-phosphoglyceric acid.This compound in turn can either react with a 2,3-bisphosphoglycerate-independent phosphoglycerate mutase or a 2,3-bisphosphoglycerate-independent phosphoglycerate mutase resulting in a 2-phospho-D-glyceric acid. This compound interacts with an enolase resulting in a phosphoenolpyruvic acid and water. Phosphoenolpyruvic acid can react either through a AMP driven phosphoenoylpyruvate synthase or a ADP driven pyruvate kinase protein complex resulting in a pyruvic acid. Pyruvic acid reacts with CoA through a NAD driven pyruvate dehydrogenase complex resulting in a carbon dioxide and a Acetyl-CoA which gets incorporated into the TCA cycle pathway.